# Biosynthesis of various other secondary metabolites - Streptomyces profundus
KEGG pathway sprf00997
Organism: Streptomyces profundus (Prokaryotes > Bacteria > Actinomycetota > Streptomyces)
Derived from the reference map by orthology, which does not show that the pathway is active here.
Class: Metabolism > Biosynthesis of other secondary metabolites

Cyclooctatin biosynthesis, dimethylallyl-PP + isopentenyl-PP => cyclooctatin (module M00921, partly present):
1) Isopentenyl diphosphate => Geranylgeranyl diphosphate. Dimethylallyl diphosphate + Isopentenyl diphosphate <=> Diphosphate + Geranyl diphosphate (R01658, EC 2.5.1.1). Catalysed by geranylgeranyl diphosphate synthase, type I: K4G22_01825, K4G22_15640, K4G22_28595. Then: Geranyl diphosphate + Isopentenyl diphosphate <=> Diphosphate + trans,trans-Farnesyl diphosphate (R02003, EC 2.5.1.10). Catalysed by geranylgeranyl diphosphate synthase, type I: K4G22_01825, K4G22_15640, K4G22_28595. Then: trans,trans-Farnesyl diphosphate + Isopentenyl diphosphate <=> Diphosphate + Geranylgeranyl diphosphate (R02061, EC 2.5.1.29). Catalysed by geranylgeranyl diphosphate synthase, type I: K4G22_01825, K4G22_15640, K4G22_28595.
2) Geranylgeranyl diphosphate => Cyclooctat-9-en-7-ol. Reaction R10763. No gene is listed for this step.
3) Cyclooctat-9-en-7-ol => Cyclooctat-9-ene-5,7-diol. Cyclooctat-9-en-7-ol + Reduced acceptor + Oxygen <=> Cyclooctat-9-ene-5,7-diol + Acceptor + H2O (R12177, EC 1.14.99.61). Catalysed by cyclooctat-9-en-7-ol 5-monooxygenase: K4G22_25295.
4) Cyclooctat-9-ene-5,7-diol => Cyclooctatin. Reaction R12178. No gene is listed for this step.
